Organism: Formicarius rufipectus. Proteins placed by automatic annotation (unreviewed entries).

Member: molybdopterin molybdotransferase (EC 2.10.1.1); molybdopterin adenylyltransferase (EC 2.7.7.75). Genes: Gphn (FORRUF_R11320, A0A7L0NI65)
  adenylyl-molybdopterin + molybdate = Mo-molybdopterin + AMP + H(+) [RHEA:35047]
  molybdopterin + ATP + H(+) = adenylyl-molybdopterin + diphosphate [RHEA:31331]
Other members. Genes: Mocs2_1 (FORRUF_R15293, A0A7L0NJC8), Mocs1_0 (FORRUF_R02197, A0A7L0NMV7)

Pathway: molybdopterin biosynthesis (cofactor biosynthesis) in Formicarius rufipectus.
